fwgem Scytosiphon promiscuus MALE: L-tyrosine biosynthesis II
Organism: Scytosiphon promiscuus
4 reactions and 3 genes.

- chorismate <-> prephenate in the cytosol. Chorismate pyruvatemutase, encoded by S_promiscuus_M_contig2_5242_1.
- L-arogenate + oxaloacetate <-> prephenate + L-aspartate in the cytosol. L-Aspartate:2-oxoglutarate aminotransferase, encoded by S_promiscuus_M_contig25_7269_1.
- L-arogenate + 2-oxoglutarate <-> prephenate + L-glutamate in the cytosol. L-arogenate:2-oxoglutarate aminotransferase, encoded by S_promiscuus_M_contig25_7269_1.
- L-arogenate + NADP+ -> L-tyrosine + CO2 + NADPH in the cytosol. L-arogenate:NAD+ oxidoreductase, encoded by S_promiscuus_M_contig13_2189_1.

Genes: S_promiscuus_M_contig2_5242_1, S_promiscuus_M_contig25_7269_1, S_promiscuus_M_contig13_2189_1